One subsystem of EMBL GEMs Actinoalloteichus hoggarensis DSM 45943, a genome-scale metabolic model of Actinoalloteichus hoggarensis DSM 45943: 29 reactions and 24 genes.
The model file names no subsystems; reactions are grouped by the subsystem or pathway that their identifiers have in BiGG, VMH, KEGG or MetaCyc, so a group may be only a fragment of its pathway.

reaction | equation | compartment | EC | gene rule | PMID
Acetaldehyde reversible transport | Acetaldehyde [extracellular space] ⇌ Acetaldehyde [cytosol] | several | - | none (spontaneous) | -
N-acetylneuraminate proton symport | N-Acetylneuraminate [extracellular space] + H+ [extracellular space] → N-Acetylneuraminate [cytosol] + H+ [cytosol] | several | - | WP_093941031.1 | -
L alanine reversible transport via proton symport | L-Alanine [extracellular space] + H+ [extracellular space] ⇌ L-Alanine [cytosol] + H+ [cytosol] | several | - | WP_093943884.1 | -
Alanine-Sodium symporter | L-Alanine [extracellular space] + Sodium [extracellular space] → L-Alanine [cytosol] + Sodium [cytosol] | several | - | WP_093943884.1 | -
L arganine reversible transport via proton symport | L-Arginine [extracellular space] + H+ [extracellular space] → L-Arginine [cytosol] + H+ [cytosol] | several | - | WP_093943444.1 | -
Benzoate transport (diffusion) | Benzoate [extracellular space] ⇌ Benzoate [cytosol] | several | - | none (spontaneous) | -
CO2 transporter via diffusion | CO2 [extracellular space] ⇌ CO2 [cytosol] | several | - | none (spontaneous) | -
D lactate transport via proton symport | H+ [extracellular space] + D-Lactate [extracellular space] ⇌ H+ [cytosol] + D-Lactate [cytosol] | several | - | - | -
Deoxyribose transport via ABC system | ATP [cytosol] + H2O [cytosol] + Deoxyribose [extracellular space] → ADP [cytosol] + H+ [cytosol] + Phosphate [cytosol] + Deoxyribose [cytosol] | several | - | WP_093943525.1 and WP_093943976.1 and WP_093944512.1 and WP_093944889.1 | -
Ethanolamine transport via diffusion  extracellular | Ethanolamine [extracellular space] ⇌ Ethanolamine [cytosol] | several | - | - | -
D-glucose transport in via proton symport | D-Glucose [extracellular space] + H+ [extracellular space] → D-Glucose [cytosol] + H+ [cytosol] | several | - | WP_093942855.1 | -
Glyceraldehyde facilitated diffusion | D-Glyceraldehyde [extracellular space] ⇌ D-Glyceraldehyde [cytosol] | several | - | WP_093943501.1 | -
Glycerol transport via channel | Glycerol [cytosol] ⇌ Glycerol [extracellular space] | several | - | WP_093943501.1 | -
Glycine reversible transport via proton symport | Glycine [extracellular space] + H+ [extracellular space] ⇌ Glycine [cytosol] + H+ [cytosol] | several | - | WP_093943884.1 | -
Guanine reversible transport via proton symport | Guanine [extracellular space] + H+ [extracellular space] → Guanine [cytosol] + H+ [cytosol] | several | - | WP_093943707.1 | -
H2O transport via diffusion | H2O [extracellular space] ⇌ H2O [cytosol] | several | - | none (spontaneous) | -
H2St | Hydrogen sulfide [extracellular space] ⇌ Hydrogen sulfide [cytosol] | several | - | none (spontaneous) | -
Hypoxanthine reversible transport via proton symport | H+ [extracellular space] + Hypoxanthine [extracellular space] → H+ [cytosol] + Hypoxanthine [cytosol] | several | - | WP_093943707.1 | -
Potassium reversible transport  via proton symport | H+ [extracellular space] + Potassium [extracellular space] → H+ [cytosol] + Potassium [cytosol] | several | - | WP_093942754.1 or WP_093944207.1 or (WP_093942754.1 and WP_093942755.1) | -
Melibiose transport in via symport | H+ [extracellular space] + Melibiose [extracellular space] → H+ [cytosol] + Melibiose [cytosol] | several | - | - | -
Sodium proton antiporter  HNA is 11 | Sodium [cytosol] + H+ [extracellular space] → H+ [cytosol] + Sodium [extracellular space] | several | - | WP_093942748.1 or WP_093943545.1 or WP_093943548.1 or WP_093943549.1 or WP_093943550.1 or WP_093943865.1 or WP_093944801.1 | -
Ammonia reversible transport | Ammonium [extracellular space] ⇌ Ammonium [cytosol] | several | - | WP_093943274.1 (can also be spontaneous) | -
O2 transport  diffusion | O2 [extracellular space] ⇌ O2 [cytosol] | several | - | none (spontaneous) | -
Pantothenate reversible transport via proton symport | H+ [extracellular space] + (R)-Pantothenate [extracellular space] ⇌ H+ [cytosol] + (R)-Pantothenate [cytosol] | several | - | WP_093939594.1 | -
L proline reversible transport via proton symport | H+ [extracellular space] + L-Proline [extracellular space] ⇌ H+ [cytosol] + L-Proline [cytosol] | several | - | WP_093943278.1 | -
Na+/Proline-L symporter | Sodium [extracellular space] + L-Proline [extracellular space] → Sodium [cytosol] + L-Proline [cytosol] | several | - | WP_093943278.1 | -
Spermidine transport out via proton antiport | Spermidine [cytosol] + H+ [extracellular space] → H+ [cytosol] + Spermidine [extracellular space] | several | - | WP_093940273.1 | -
Urea transport via facilitate diffusion | Urea [extracellular space] ⇌ Urea [cytosol] | several | - | WP_093943501.1 | -
Xanthosine transport in via proton symport | H+ [extracellular space] + Xanthosine [extracellular space] ⇌ H+ [cytosol] + Xanthosine [cytosol] | several | - | - | -

Subsystem: Transport, extracellular